GDP-alpha-D-mannose biosynthesis in Mycetocola reblochoni REB411

Class: Nucleotide-sugar biosynthesis. Proteins placed by automatic annotation (unreviewed entries).

Other members. Genes: FM119_08140 (A0A1R4JKK2)
